One subsystem of AGORA2 Lactobacillus ruminis ERR2221355, a genome-scale metabolic model of Lactobacillus ruminis ERR2221355, version 2.01: 18 reactions and 9 genes.
Reactions are grouped by the subsystem they have in other AGORA2 strains.

1. 1,4-beta-D-Glucan glucohydrolase, EC 3.2.1.21
   cellobiose + H2O -> 2 D-glucose  (cytoplasm)
   Genes: ERR2221355.contigs.RAST.CDS.829

2. beta-glucosidase (methyl-alpha-D-glucoside), EC 3.2.1.21
   H2O + alpha-Methyl-D-glucoside <-> D-glucose + methanol  (cytoplasm)
   Genes: ERR2221355.contigs.RAST.CDS.829

3. beta-glucosidase, EC 3.2.1.21
   H2O + beta-Methylglucoside <-> D-glucose + methanol  (cytoplasm)
   Genes: ERR2221355.contigs.RAST.CDS.829

4. Maltose phosphorylase, EC 2.4.1.8
   Maltose + phosphate <-> beta D-Glucose 1-phosphate + D-glucose  (cytoplasm)
   Genes: ERR2221355.contigs.RAST.CDS.1472 and ERR2221355.contigs.RAST.CDS.1472

5. alpha,alpha-Trehalose:orthophosphate beta-D-glucosyltransferase, EC 2.4.1.64
   phosphate + Trehalose <-> beta D-Glucose 1-phosphate + D-glucose  (cytoplasm)
   Genes: ERR2221355.contigs.RAST.CDS.1472 and ERR2221355.contigs.RAST.CDS.1472

6. Maltodextrin glucosidase (dextrin), EC 3.2.1.20
   Dextrin + 5 H2O -> 6 D-glucose  (cytoplasm)
   Genes: ERR2221355.contigs.RAST.CDS.711 or ERR2221355.contigs.RAST.CDS.2204

7. beta-fructofuranosidase, EC 3.2.1.26
   H2O + Sucrose 6-phosphate -> D-Fructose + D-Glucose 6-phosphate  (cytoplasm)
   Genes: ERR2221355.contigs.RAST.CDS.715 or ERR2221355.contigs.RAST.CDS.33

8. glycogen synthase (ADPGlc), EC 2.4.1.21
   ADP alpha-D-glucoside(2-) -> ADP + Glycogen + H+  (cytoplasm)
   Genes: ERR2221355.contigs.RAST.CDS.2250

9. glycogen phosphorylase
   Glycogen + phosphate -> D-Glucose 1-phosphate  (cytoplasm)
   Genes: ERR2221355.contigs.RAST.CDS.2251

10. Isomaltose 6-alpha-D-glucanohydrolase, EC 3.2.1.10
   H2O + Isomaltose, Brachiose -> 2 D-glucose  (cytoplasm)
   Genes: ERR2221355.contigs.RAST.CDS.2204 or ERR2221355.contigs.RAST.CDS.711

11. maltose-6-phosphate hydrolase, EC 3.2.1.122
   H2O + Maltose 6-phosphate -> D-Glucose 6-phosphate + D-glucose  (cytoplasm)

12. Maltodextrin glucosidase (maltoheptaose), EC 3.2.1.1
   H2O + maltoheptaose -> D-glucose + Maltohexaose  (cytoplasm)
   Genes: ERR2221355.contigs.RAST.CDS.711 or ERR2221355.contigs.RAST.CDS.2204

13. Maltodextrin glucosidase (maltohexaose), EC 3.2.1.1
   H2O + Maltohexaose -> D-glucose + maltopentaose  (cytoplasm)
   Genes: ERR2221355.contigs.RAST.CDS.2204 or ERR2221355.contigs.RAST.CDS.711

14. Maltodextrin glucosidase (maltopentaose), EC 3.2.1.1
   H2O + maltopentaose -> D-glucose + Maltotetraose  (cytoplasm)
   Genes: ERR2221355.contigs.RAST.CDS.2204 or ERR2221355.contigs.RAST.CDS.711

15. Maltodextrin glucosidase (maltotetraose), EC 3.2.1.1
   H2O + Maltotetraose -> D-glucose + maltotriose  (cytoplasm)
   Genes: ERR2221355.contigs.RAST.CDS.711 or ERR2221355.contigs.RAST.CDS.2204

16. Maltodextrin Glucosidase (Maltotriose), EC 3.2.1.20
   H2O + maltotriose -> D-glucose + Maltose  (cytoplasm)
   Genes: ERR2221355.contigs.RAST.CDS.2204 or ERR2221355.contigs.RAST.CDS.711

17. Alpha-Glucosidase, EC 3.2.1.20
   H2O + Maltose -> 2 D-glucose  (cytoplasm)
   Genes: ERR2221355.contigs.RAST.CDS.2204 or ERR2221355.contigs.RAST.CDS.711

18. trehalose-6-phosphate hydrolase, EC 3.2.1.93
   H2O + alpha,alpha-Trehalose 6-phosphate -> D-Glucose 6-phosphate + D-glucose  (cytoplasm)
   Genes: ERR2221355.contigs.RAST.CDS.412

Subsystem: Starch and sucrose metabolism